A KEGG organism pathway
Organism: Colossoma macropomum (tambaqui) (Eukaryotes > Animals > Fishes > Characiformes)
Derived from the reference map by orthology, which does not show that the pathway is active here.

[Interactions and regulation (reference wiring, genes placed by orthology)]
trh activates trhrb group (trhrb, trhra, trhr2, 118812912 [TRHR]).
trhrb group activates gnaq group (gnaq, gna11b, gna14a, gnb1b, gnb1a, gnb2, gnb3b, gnb3a, gnb5b, gnb5a, gng2, gng3, gng5, gng7, gng8, gng10, gng12a, gng12b, gng13a, gng13b, gngt1, gngt2b, gngt2a, 118818804 [GNA11], 118814582 [GNA14], 118818812 [GNA15], 118810723 [GNG4], si:ch211-286b5.5, si:dkey-204f11.64, 118821274 [GNG12]).
gnaq group activates plcb1l group (plcb1l, plcb4a, plcb2, plcb3, 118815569 [PLCB], 118823435 [PLCB]).
nppa activates npr1a/npr1b and npr3.
npr1a/npr1b activates 3',5'-Cyclic GMP.
3',5'-Cyclic GMP activates prkg1b group (prkg1b, prkg1a, prkg3, prkg2, 118810379 [PRKG2]).
npr3 activates gnai2a group (gnai2a, gnaia, gnai2b, gnai1, gnai3, gnao1a, gnao1b, gnb1b, gnb1a, gnb2, gnb3b, gnb3a, gnb5b, gnb5a, gng2, gng3, gng5, gng7, gng8, gng10, gng12a, gng12b, gng13a, gng13b, gngt1, gngt2b, gngt2a, 118810723 [GNG4], si:ch211-286b5.5, si:dkey-204f11.64, 118821274 [GNG12]).
gnai2a group inhibits adcy1a group (adcy1a, adcy1b, adcy2b, adcy2a, adcy3a, adcy5, adcy6b, adcy6a, adcy7, adcy8, adcy9a, 118816015 [ADCY3], si:ch211-132f19.7, si:dkey-206f10.1, 118821634 [ADCY9]).
adcy1a group activates 3',5'-Cyclic AMP.
3',5'-Cyclic AMP activates prkacab group (prkacab, prkacaa, prkacba, prkacbb).
Urodilatin activates npr3 and npr1a/npr1b.
ghrh activates ghrhrl.
ghrhrl activates gnas group (gnas, gnb1b, gnb1a, gnb2, gnb3b, gnb3a, gnb5b, gnb5a, gng2, gng3, gng5, gng7, gng8, gng10, gng12a, gng12b, gng13a, gng13b, gngt1, gngt2b, gngt2a, 118813363 [GNAS], 118810723 [GNG4], si:ch211-286b5.5, si:dkey-204f11.64, 118821274 [GNG12]).
gnas group activates adcy1a group.
sst1.1/sst5/sst1.2 activates sstr1a group (sstr1a, sstr1b, sst3b, sstr3a, sstr5).
sstr1a group activates gnai2a group.
gnrh2/gnrh3 activates gnrhr4/118805059 [GNRHR].
gnrhr4/118805059 [GNRHR] activates gnaq group and gnas group.
crhb group (crhb, crha, ucn1, ucn3l, 118807557 [UCN2_3]) activates crhr1/crhr2/118822395 [CRHR1].
crhr1/crhr2/118822395 [CRHR1] activates gnaq group, gnai2a group and gnas group.
nppal group (nppal, nppc, nppcl2, 118825863 [NPPC]) activates 118814564 [NPR2] and npr3.
118814564 [NPR2] activates 3',5'-Cyclic GMP.
L-Noradrenaline/L-Adrenaline activates adra1aa group (adra1aa, adra1ab, adra1ba, adra1d), adra2a group (adra2a, adra2b, adra2c, adra2da, adra2db, 118816889 [ADRA2C]) and adrb1 group (adrb1, adrb2a, adrb2b, adrb3a, adrb3b).
adrb1 group activates gnas group and gnai2a group.
adra2a group activates gnai2a group.
adra1aa group activates gnaq group.
hcrt activates hcrtr2.
hcrtr2 activates gnaq group and gnas group.
prlh2 activates prlhr2a group (prlhr2a, prlh2r, prlhr2b, si:dkey-202l22.3).
prlhr2a group activates gnaq group and gnai2a group.
agt activates agtr1a/agtr1b and agtr2/118807260 [AGTR2].
agtr2/118807260 [AGTR2] activates gnai2a group.
gnai2a group activates nos1.
agtr1a/agtr1b activates gnaq group.
hamp inhibits slc40a1/si:ch211-254p10.2.
Dopamine activates drd1a group (drd1a, drd1b, drd5a, 118823766 [DRD5]), drd2l group (drd2l, drd2b, drd2a, drd3, drd4a, drd4-rs, drd4b, 118814062 [DRD3]) and the complex of drd1a/drd1b + drd2l/drd2b/drd2a.
drd2l group activates gnai2a group.
drd1a group activates gnas group.
drd1a/drd1b activates gnaq group.
drd1a/drd1b binds drd2l/drd2b/drd2a.
pmch activates mchr1a group (mchr1a, mchr1b, mchr2, mchr2b).
mchr1a group activates gnaq group and gnai2a group.
oxt/118813455 [OXT] activates oxtra/oxtrb.
oxtra/oxtrb activates gnaq group.
avpr1aa/avpr1ab activates gnas group.
avpr2b.1/avpr2ab/avpr2aa activates gnaq group.
igf1/igf2b/igf2a activates igf1ra/igf1rb.
igf1ra/igf1rb activates irs1 group (irs1, irs2a, irs4a, irs2b, irs4b).
irs1 group activates pik3cb group (pik3cb, pik3ca, pik3cd, pik3r3b, pik3r1, zgc:158659).
ins/insb/118800533 [INS] activates insrb/insra.
insrb/insra activates irs1 group.
gcga/gcgb activates gcgrb/gcgra.
gcgrb/gcgra activates gnas group and gnaq group.
pdyn activates oprd1a group (oprd1a, oprd1b, oprk1, oprm1, oprl1, 118826649 [OPRK1], 118822857 [OPRL1]).
oprd1a group activates gnaq group and gnai2a group.
tshba/cga/118822373 [TSHB] activates tshr.
tshr activates gnas group and gnaq group.
gh1/smtla/smtlb activates ghra/118798297 [GHR].
ghra/118798297 [GHR] activates jak2a/jak2b.
jak2a/jak2b activates stat5b/stat5a.
beta-Endorphin activates oprd1a group.
118812370 [IAPP] activates calcr/ramp2/118798640 [RAMP3].
calcr/ramp2/118798640 [RAMP3] activates gnas group.
epoa activates epor.
epor activates jak2a/jak2b.
cga activates fshr.
fshr activates gnas group.
3',5'-Cyclic AMP activates rapgef3/rapgef4a/rapgef4b.
lhb/cga activates lhcgr/118816638 [LHCGR].
lhcgr/118816638 [LHCGR] activates gnas group and gnaq group.
alpha-Melanotropin/beta-Melanotropin/gamma-Melanotropin activates mc2r group (mc2r, mc3r, mc4r, 118808817 [MC4R]).
mc2r group activates gnas group, gnai2a group and gnaq group.
Corticotropin activates mc2r group.
si:ch211-220m17.5/118799968 [GUCA2]/118822876 [GUCA2] activates 118803672 [GUCY2C].
118803672 [GUCY2C] activates 3',5'-Cyclic GMP.
ccka/cckb activates cckbrb/cckar/si:dkey-1h24.2.
cckbrb/cckar/si:dkey-1h24.2 activates gnaq group and gna12a group (gna12a, gna13a, gna13b, gnb1b, gnb1a, gnb2, gnb3b, gnb3a, gnb5b, gnb5a, gng2, gng3, gng5, gng7, gng8, gng10, gng12a, gng12b, gng13a, gng13b, gngt1, gngt2b, gngt2a, 118810723 [GNG4], si:ch211-286b5.5, si:dkey-204f11.64, 118821274 [GNG12]).
gna12a group activates rhoca group (rhoca, rhoab, rhocb, rhoaa, rhoac, 118799410 [RHOA]).
gip activates gipr.
gipr activates gnas group.
prl2/118811322 [PRL] activates prlra.
prlra activates jak2a/jak2b.
jak2a/jak2b activates stat3/stat5b/stat5a.
Triiodothyronine activates thrab/thrb.
vipb/118809878 [VIP] activates ghrhra group (ghrhra, vipr1a, vipr1b, ghrhrb, ghrhr2).
ghrhra group activates gnas group, gnai2a group and gnaq group.
calca/118806352 [CALC] activates calcr.
calcr activates gnas group, gnai2a group and gnaq group.
Triiodothyronine activates itgav/itgb3b/itgb3a.
itgav/itgb3b/itgb3a activates plcb1l group and src/118799272 [SRC].
Thyroxine activates itgav/itgb3b/itgb3a.
Calcitonin gene-related peptide 1/Calcitonin gene-related peptide 2 activates calcr.
Estradiol-17beta activates esr1/esr2b/esr2a and gper1/118814746 [GPER1].
gper1/118814746 [GPER1] activates gnas group.
esr1/esr2b/esr2a activates src/118799272 [SRC].
src/118799272 [SRC] activates pik3cb group.
smad1/smad5/smad9 activates smad4a group (smad4a, smad4b, si:dkey-222b8.1, si:dkey-239n17.4).
pth1b activates pth3r/pth1r.
pth3r/pth1r activates gnaq group and gnas group.
pth4/pthlha activates pth3r/pth1r.
lepb/lepa activates lepr.
lepr activates jak2a/jak2b.
thpo activates mpl.
mpl activates jak2a/jak2b.
adipor1a/adipor2/adipor1b activates appl1.
appl1 activates stk11.

[Genes]
pik3cb (118801967): phosphatidylinositol 4,5-bisphosphate 3-kinase catalytic subunit beta isoform isoform X1 [K00922; EC 2.7.1.153]
pik3ca (118818810): phosphatidylinositol 4,5-bisphosphate 3-kinase catalytic subunit alpha isoform isoform X1 [K00922; EC 2.7.1.153]
zgc:158659 (118822140): phosphatidylinositol 4,5-bisphosphate 3-kinase catalytic subunit alpha isoform [K00922; EC 2.7.1.153]
pik3cd (118822617): phosphatidylinositol 4,5-bisphosphate 3-kinase catalytic subunit delta isoform [K00922; EC 2.7.1.153]
dio1 (118813944): type I thyroxine 5'-deiodinase [K01562; EC 1.21.99.4]
pik3r3b (118808170): phosphoinositide-3-kinase, regulatory subunit 3b (gamma) isoform X1 [K02649]
pik3r1 (118814571): phosphatidylinositol 3-kinase regulatory subunit alpha isoform X1 [K02649]
adra1aa (118813462): adrenoceptor alpha 1Aa [K04135]
adra1ab (118824349): alpha-1A adrenergic receptor [K04135]
adra1ba (118820672): alpha-1A adrenergic receptor [K04136]
adra1d (118816629): alpha-1D adrenergic receptor [K04137]
adra2a (118804657): adrenergic receptor alpha-2A [K04138]
adra2b (118813222): adrenergic receptor alpha-2B [K04139]
adra2c (118809974): adrenergic receptor alpha-2C [K04140]
adra2da (118812700): adrenergic receptor alpha-2C [K04140]
118816889: adrenergic receptor alpha-2C [K04140]
adra2db (118820566): adrenergic receptor alpha-2C [K04140]
adrb1 (118809413): beta-1 adrenergic receptor [K04141]
adrb2a (118807128): adrenoceptor beta 2, surface a [K04142]
adrb2b (118820061): adrenoceptor beta 2, surface b [K04142]
adrb3a (118813305): adrenoceptor beta 3a [K04143]
adrb3b (118825265): adrenoceptor beta 3b isoform X1 [K04143]
drd1a (118811273): D(1) dopamine receptor [K04144]
drd1b (118820617): dopamine receptor D1b [K04144]
drd2l (118799145): dopamine receptor D2 [K04145]
drd2b (118814976): dopamine receptor D2 [K04145]
drd2a (118827343): dopamine receptor D2 [K04145]
drd3 (118798772): dopamine receptor D3 [K04146]
118814062: dopamine receptor D3 [K04146]
drd4a (118811328): dopamine receptor D4 [K04147]
drd4-rs (118811344): dopamine receptor D4 [K04147]
drd4b (118819016): dopamine receptor D4 [K04147]
agtr1a (118804788): type-1B angiotensin II receptor [K04166]
agtr1b (118815852): type-1 angiotensin II receptor [K04166]
agtr2 (118802202): angiotensin II receptor type 2 [K04167]
118807260: angiotensin II receptor type 2 [K04167]
si:dkey-1h24.2 (118798118): cholecystokinin receptor [K04194]
cckbrb (118825403): cholecystokinin A receptor [K04194]
cckar (118826183): cholecystokinin receptor type A [K04194]
mc2r (118813075): melanocortin 2 receptor [K04200]
mc3r (118814063): melanocortin 3 receptor [K04201]
mc4r (118797051): melanocortin 4 receptor [K04202]
118808817: melanocortin 4 receptor [K04202]
oprd1a (118802137): delta-type opioid receptor [K04213]
oprd1b (118813735): delta-type opioid receptor [K04213]
oprk1 (118825794): kappa-type opioid receptor [K04214]
118826649: kappa-type opioid receptor [K04214]
oprm1 (118810570): mu-type opioid receptor [K04215]
oprl1 (118822612): nociceptin receptor [K04216]
118822857: nociceptin receptor [K04216]
sstr1a (118823422): somatostatin receptor 1 [K04217]
sstr1b (118825911): somatostatin receptor 1 [K04217]
sst3b (118807493): somatostatin receptor 3 [K04219]
sstr3a (118821210): somatostatin receptor 3 [K04219]
sstr5 (118798064): somatostatin receptor 5 [K04221]
sstr5 (118821492): somatostatin receptor 5 [K04221]
avpr1aa (118811837): arginine vasopressin receptor 1Aa [K04226]
avpr1ab (118812554): arginine vasopressin receptor 1Ab [K04226]
avpr2b.1 (118807604): arginine vasopressin receptor 2 [K04228]
avpr2ab (118822414): arginine vasopressin receptor 2 [K04228]
avpr2aa (118822862): arginine vasopressin receptor 2 [K04228]
oxtra (118808352): oxytocin receptor [K04229]
oxtrb (118808451): oxytocin receptor like [K04229]
hcrtr2 (118809881): hypocretin (orexin) receptor 2 [K04239]
gper1 (118805076): G-protein coupled estrogen receptor 1 [K04246]
118814746: G-protein coupled estrogen receptor 1 [K04246]
fshr (118809282): follicle stimulating hormone receptor [K04247]
lhcgr (118810022): lutropin-choriogonadotropic hormone receptor [K04248]
118816638: lutropin-choriogonadotropic hormone receptor [K04248]
tshr (118815971): thyrotropin receptor [K04249]
gnrhr4 (118801378): gonadotropin-releasing hormone receptor [K04280]
118805059: gonadotropin-releasing hormone receptor [K04280]
trhrb (118804974): thyrotropin-releasing hormone receptor b [K04282]
118812912: thyrotropin-releasing hormone receptor [K04282]
trhra (118813179): thyrotropin-releasing hormone receptor [K04282]
trhr2 (118817776): thyrotropin releasing hormone receptor 2 [K04282]
si:dkey-202l22.3 (118797258): prolactin releasing hormone receptor [K04314]
prlhr2a (118812895): prolactin releasing hormone receptor [K04314]
prlh2r (118823934): prolactin releasing hormone receptor [K04314]
prlhr2b (118824965): prolactin releasing hormone receptor [K04314]
mchr1a (118807458): melanin-concentrating hormone receptor 1 [K04320]
mchr1b (118821569): melanin-concentrating hormone receptor 1 [K04320]
prkacab (118797821): cAMP-dependent protein kinase catalytic subunit alpha [K04345; EC 2.7.11.11]
prkacaa (118806091): protein kinase, cAMP-dependent, catalytic, alpha, genome duplicate a isoform X1 [K04345; EC 2.7.11.11]
prkacba (118818861): protein kinase, cAMP-dependent, catalytic, beta a isoform X1 [K04345; EC 2.7.11.11]
prkacbb (118825617): protein kinase, cAMP-dependent, catalytic, beta b isoform X1 [K04345; EC 2.7.11.11]
gna12a (118805729): guanine nucleotide-binding protein subunit alpha-12a [K04346]
gng12a (118796989): guanine nucleotide-binding protein G(I)/G(S)/G(O) subunit gamma-12a isoform X1 [K04347]
gng12b (118807728): guanine nucleotide-binding protein G(I)/G(S)/G(O) subunit gamma-12 [K04347]
118821274: guanine nucleotide-binding protein G(I)/G(S)/G(O) subunit gamma-12 [K04347]
rapgef4a (118805561): Rap guanine nucleotide exchange factor 4 [K04351]
rapgef4b (118808073): Rap guanine nucleotide exchange factor 4 [K04351]
jak2a (118820623): LOW QUALITY PROTEIN: tyrosine-protein kinase JAK2a [K04447; EC 2.7.10.2]
jak2b (118827109): tyrosine-protein kinase JAK2 [K04447; EC 2.7.10.2]
si:dkey-222b8.1 (118805292): mothers against decapentaplegic homolog 4 [K04501]
si:dkey-239n17.4 (118816927): mothers against decapentaplegic homolog 4 [K04501]
smad4a (118825297): mothers against decapentaplegic homolog 4a isoform X1 [K04501]
smad4b (118827315): mothers against decapentaplegic homolog 4 [K04501]
118799410: Ras homolog gene family, member A [K04513]
rhoca (118808426): ras homolog family member Ca [K04513]
rhoab (118813650): rho-related GTP-binding protein RhoA-B [K04513]
rhocb (118813692): rho-related GTP-binding protein RhoA-D [K04513]
rhoaa (118813978): rho-related GTP-binding protein RhoA-A [K04513]
rhoac (118822446): rho-related GTP-binding protein RhoA-C [K04513]
118800533: insulin [K04526]
ins (118801651): insulin [K04526]
insb (118806420): preproinsulin b [K04526]
insrb (118818705): insulin receptor b isoform X1 [K04527; EC 2.7.10.1]
insra (118826559): insulin receptor a [K04527; EC 2.7.10.1]
gnao1a (118801353): guanine nucleotide-binding protein G(o) subunit alpha [K04534]
gnao1b (118819325): guanine nucleotide-binding protein G(o) subunit alpha [K04534]
gnb1b (118808557): guanine nucleotide-binding protein G(I)/G(S)/G(T) subunit beta-1 [K04536]
gnb1a (118813388): guanine nucleotide-binding protein G(I)/G(S)/G(T) subunit beta-1 [K04536]
gnb2 (118803872): guanine nucleotide-binding protein G(I)/G(S)/G(T) subunit beta-2 [K04537]
gnb5b (118804012): guanine nucleotide-binding protein subunit beta-5 [K04539]
gnb5a (118811903): guanine nucleotide-binding protein subunit beta-5 [K04539]
gng3 (118820150): guanine nucleotide-binding protein G(I)/G(S)/G(O) subunit gamma-3 [K04540]
118810723: guanine nucleotide-binding protein G(I)/G(S)/G(O) subunit gamma-4 [K04541]
si:ch211-286b5.5 (118800117): guanine nucleotide-binding protein G(I)/G(S)/G(O) subunit gamma-5 [K04542]
si:dkey-204f11.64 (118801276): guanine nucleotide-binding protein G(I)/G(S)/G(O) subunit gamma-5 [K04542]
gng5 (118826567): guanine nucleotide-binding protein G(I)/G(S)/G(O) subunit gamma-5 [K04542]
gng7 (118825519): guanine nucleotide-binding protein G(I)/G(S)/G(O) subunit gamma-7 [K04543]
gng8 (118820189): guanine nucleotide-binding protein G(I)/G(S)/G(O) subunit gamma-8 [K04544]
gng10 (118814806): guanine nucleotide-binding protein G(I)/G(S)/G(O) subunit gamma-10 [K04545]
gng13a (118802160): guanine nucleotide-binding protein G(I)/G(S)/G(O) subunit gamma-13 [K04547]
gng13b (118821259): guanine nucleotide-binding protein G(I)/G(S)/G(O) subunit gamma-13 [K04547]
gngt1 (118805566): guanine nucleotide-binding protein G(T) subunit gamma-T1 [K04548]
gngt2b (118808923): guanine nucleotide-binding protein G(I)/G(S)/G(O) subunit gamma-T2 [K04549]
gngt2a (118821529): guanine nucleotide-binding protein G(I)/G(S)/G(O) subunit gamma-T2 [K04549]
calcr (118805564): calcitonin receptor [K04576]
crhr1 (118821233): corticotropin releasing hormone receptor 1 [K04578]
118822395: corticotropin releasing hormone receptor 1 [K04578]
crhr2 (118826726): corticotropin releasing hormone receptor 2 [K04579]
gipr (118802278): gastric inhibitory polypeptide receptor [K04580]
gcgrb (118803200): glucagon receptor [K04583]
gcgra (118806098): glucagon receptor [K04583]
ghrhrl (118822827): growth hormone releasing hormone receptor [K04584]
pth3r (118809699): parathyroid hormone receptor 1 [K04585]
pth1r (118826321): parathyroid hormone receptor 1 [K04585]
ghrhra (118797119): vasoactive intestinal peptide receptor 1 [K04589]
vipr1a (118797224): vasoactive intestinal peptide receptor 1 [K04589]
vipr1b (118799043): vasoactive intestinal peptide receptor 1 [K04589]
ghrhrb (118807621): vasoactive intestinal peptide receptor 1 [K04589]
ghrhr2 (118808777): vasoactive intestinal peptide receptor 1 [K04589]
gnai2a (118799557): guanine nucleotide-binding protein G(i) subunit alpha [K04630]
gnaia (118806757): guanine nucleotide-binding protein G(i) subunit alpha [K04630]
gnai2b (118808562): guanine nucleotide-binding protein G(i) subunit alpha [K04630]
gnai1 (118812323): guanine nucleotide-binding protein G(i) subunit alpha [K04630]
gnai3 (118813776): guanine nucleotide-binding protein G(i) subunit alpha [K04630]
gnas (118808730): guanine nucleotide-binding protein G(s) subunit alpha isoform X1 [K04632]
118813363: guanine nucleotide-binding protein G(s) subunit alpha [K04632]
gnaq (118814581): guanine nucleotide-binding protein G(q) subunit alpha isoform X1 [K04634]
gna11b (118796732): guanine nucleotide-binding protein subunit alpha-11b isoform X1 [K04635]
118818804: guanine nucleotide-binding protein subunit alpha-11 [K04635]
gna14a (118813304): guanine nucleotide-binding protein subunit alpha-14 [K04636]
118814582: guanine nucleotide-binding protein subunit alpha-14 [K04636]
118818812: guanine nucleotide-binding protein subunit alpha-15 [K04637]
gna13a (118809485): guanine nucleotide-binding protein subunit alpha-13 [K04639]
gna13b (118821059): guanine nucleotide-binding protein subunit alpha-13 [K04639]
amh (118819036): anti-mullerian hormone [K04665]
bmpr1ab (118809262): bone morphogenetic protein receptor, type IAb [K04673; EC 2.7.11.30]
bmpr1aa (118810596): bone morphogenetic protein receptor, type IAa isoform X1 [K04673; EC 2.7.11.30]
118807913: activin receptor type-1-like isoform X1 [K04675; EC 2.7.11.30]
acvr1l (118825507): activin receptor type-1 [K04675; EC 2.7.11.30]
smad1 (118810843): mothers against decapentaplegic homolog 1 [K04676]
stat3 (118821460): signal transducer and activator of transcription 3 isoform X1 [K04692]
mchr2 (118803924): melanin-concentrating hormone receptor 2 [K05054]
mchr2b (118811352): melanin-concentrating hormone receptor 2 [K05054]
lepr (118807981): leptin receptor [K05062]
epor (118821305): erythropoietin receptor [K05079]
118798297: growth hormone receptor [K05080]
ghra (118813023): growth hormone receptor [K05080]
prlra (118819841): prolactin receptor [K05081]
mpl (118808176): thrombopoietin receptor [K05082]
igf1ra (118818325): insulin-like growth factor 1a receptor isoform X1 [K05087; EC 2.7.10.1]
igf1rb (118819471): insulin-like growth factor 1b receptor [K05087; EC 2.7.10.1]
ccka (118813616): cholecystokinin [K05226]
cckb (118821682): cholecystokinin [K05226]
pomca (118803179): proopiomelanocortin [K05228]
pomcb (118816182): proopiomelanocortin [K05228]
pmch (118811398): pro-melanin-concentrating hormone [K05229]
sst1.1 (118798882): somatostatin [K05237]
sst5 (118825658): somatostatin [K05237]
sst1.2 (118827160): somatostatin [K05237]
118813455: oxytocin-neurophysin 1 [K05243]
oxt (118814408): oxytocin-neurophysin 1 [K05243]
hcrt (118821743): hypocretin (orexin) neuropeptide [K05246]
tshba (118808420): thyrotropin subunit beta [K05251]
118822373: thyrotropin subunit beta [K05251]
gnrh2 (118820047): gonadotropin-releasing hormone [K05252]
gnrh3 (118823732): gonadotropin-releasing hormone [K05252]
trh (118813559): thyrotropin-releasing hormone [K05253]
ghrl (118808314): ghrelin [K05254]
crhb (118799057): corticotropin-releasing hormone [K05256]
crha (118801991): corticotropin-releasing hormone [K05256]
118807557: urocortin 2/3 [K05257]
ucn3l (118812593): urocortin 2/3 [K05257]
gip (118809492): gastric inhibitory polypeptide [K05258]
gcga (118800094): glucagon [K05259]
gcgb (118810248): glucagon [K05259]
ghrh (118799816): growth hormone-releasing hormone [K05260]
pth1b (118818768): parathyroid hormone [K05261]
118809878: vasoactive intestinal peptide [K05264]
vipb (118818999): vasoactive intestinal peptide [K05264]
prlh2 (118798720): prolactin-releasing peptide [K05269]
lepb (118811346): leptin [K05424]
lepa (118818413): leptin [K05424]
epoa (118826411): erythropoietin [K05437]
gh1 (118803676): growth hormone [K05438]
smtla (118818426): growth hormone [K05438]
smtlb (118824661): growth hormone [K05438]
118811322: prolactin [K05439]
prl2 (118811348): prolactin [K05439]
igf1 (118812612): insulin-like growth factor I isoform X1 [K05459]
thrab (118809241): thyroid hormone receptor alpha [K05547]
118799272: proto-oncogene tyrosine-protein kinase Src-like isoform X1 [K05704; EC 2.7.10.2]
src (118822154): proto-oncogene tyrosine-protein kinase Src [K05704; EC 2.7.10.2]
drd5a (118821042): D(1) dopamine receptor [K05840]
118823766: dopamine receptor D5 [K05840]
plcb1l (118815567): phosphatidylinositol phospholipase C, beta [K05858; EC 3.1.4.11]
118815569: phosphatidylinositol phospholipase C, beta [K05858; EC 3.1.4.11]
plcb4a (118823433): phosphatidylinositol phospholipase C, beta [K05858; EC 3.1.4.11]
118823435: phosphatidylinositol phospholipase C, beta [K05858; EC 3.1.4.11]
plcb2 (118823890): 1-phosphatidylinositol 4,5-bisphosphate phosphodiesterase beta-2 [K05858; EC 3.1.4.11]
plcb3 (118825744): 1-phosphatidylinositol 4,5-bisphosphate phosphodiesterase beta-3 [K05858; EC 3.1.4.11]
itgav (118812176): integrin alpha-V [K06487]
itgb3b (118809254): integrin beta-3b [K06493]
itgb3a (118821077): integrin beta-3a [K06493]
thpo (118797439): thrombopoietin [K06854]
irs2a (118798413): insulin receptor substrate 2a [K07187]
irs4a (118820113): insulin receptor substrate 2-B [K07187]
irs2b (118824744): insulin receptor substrate 2 [K07187]
irs4b (118826746): insulin receptor substrate 2 [K07187]
adipor1a (118799489): adiponectin receptor [K07297]
adipor2 (118812580): adiponectin receptor [K07297]
adipor1b (118813416): adiponectin receptor [K07297]
stk11 (118796994): serine/threonine-protein kinase STK11 [K07298; EC 2.7.11.1]
prkg1b (118809169): cGMP-dependent protein kinase 1 isoform X1 [K07376; EC 2.7.11.12]
prkg1a (118810389): cGMP-dependent protein kinase 1a isoform X1 [K07376; EC 2.7.11.12]
gnb3b (118805102): guanine nucleotide-binding protein G(I)/G(S)/G(T) subunit beta-3 [K07825]
gnb3a (118814336): guanine nucleotide-binding protein G(I)/G(S)/G(T) subunit beta-3 [K07825]
gng2 (118810262): guanine nucleotide-binding protein G(I)/G(S)/G(O) subunit gamma-2 [K07826]
rapgef3 (118822570): Rap guanine nucleotide exchange factor 3 [K08014]
118812370: islet amyloid polypeptide [K08039]
adcy1a (118815470): adenylate cyclase type 1 [K08041; EC 4.6.1.1]
adcy1b (118826566): LOW QUALITY PROTEIN: adenylate cyclase type 1b [K08041; EC 4.6.1.1]
adcy2b (118805420): adenylate cyclase type 2b [K08042; EC 4.6.1.1]
adcy2a (118821927): adenylate cyclase type 2 [K08042; EC 4.6.1.1]
118816015: adenylate cyclase 3 [K08043; EC 4.6.1.1]
adcy3a (118819670): adenylate cyclase type 3 isoform X1 [K08043; EC 4.6.1.1]
adcy5 (118823289): adenylate cyclase 5 [K08045; EC 4.6.1.1]
adcy6b (118822502): adenylate cyclase 6 [K08046; EC 4.6.1.1]
adcy6a (118823077): adenylate cyclase 6 [K08046; EC 4.6.1.1]
adcy7 (118817411): adenylate cyclase type 7 isoform X1 [K08047; EC 4.6.1.1]
adcy8 (118803042): adenylate cyclase type 8 [K08048; EC 4.6.1.1]
si:ch211-132f19.7 (118803172): adenylate cyclase type 8 [K08048; EC 4.6.1.1]
si:dkey-206f10.1 (118816110): adenylate cyclase type 8 [K08048; EC 4.6.1.1]
adcy9a (118804604): adenylate cyclase type 9 [K08049; EC 4.6.1.1]
118821634: adenylate cyclase 9 [K08049; EC 4.6.1.1]
slc16a10 (118816034): MFS transporter, MCT family, solute carrier family 16 (monocarboxylic acid transporters), member 10 [K08187]
118823841: MFS transporter, MCT family, solute carrier family 16 (monocarboxylic acid transporters), member 10 [K08187]
slc16a2 (118821018): MFS transporter, MCT family, solute carrier family 16 (monocarboxylic acid transporters), member 2 [K08231]
thrb (118806213): thyroid hormone receptor beta [K08362]
ramp2 (118821002): receptor activity modifying protein 2 [K08448]
118798640: receptor activity modifying protein 3 [K08449]
lhb (118810108): lutropin subunit beta [K08521]
cga (118823510): glycoprotein hormones alpha chain [K08522]
esr1 (118815704): estrogen receptor alpha [K08550]
esr2b (118810969): estrogen receptor beta [K08551]
esr2a (118815543): estrogen receptor beta [K08551]
appl1 (118799486): DCC-interacting protein 13 alpha [K08733]
slco1c1 (118812222): solute carrier organic anion transporter family, member 1C [K08747]
118812371: solute carrier organic anion transporter family, member 1C [K08747]
118812372: solute carrier organic anion transporter family, member 1C [K08747]
slco1d1 (118812373): solute carrier organic anion transporter family, member 1C [K08747]
agt (118810568): angiotensinogen [K09821]
stat5b (118809132): signal transducer and activator of transcription 5B [K11224]
stat5a (118821461): signal transducer and activator of transcription 5B [K11224]
118803672: heat-stable enterotoxin receptor-like [K12320; EC 4.6.1.2]
npr1a (118802165): atrial natriuretic peptide receptor 1 [K12323; EC 4.6.1.2]
npr1b (118816937): atrial natriuretic peptide receptor 1 isoform X1 [K12323; EC 4.6.1.2]
118814564: atrial natriuretic peptide receptor 2 [K12324; EC 4.6.1.2]
npr3 (118827582): atrial natriuretic peptide clearance receptor [K12325]
118806352: calcitonin [K12332]
calca (118818969): calcitonin [K12332]
nppa (118813599): natriuretic peptide A [K12334]
nppal (118813600): natriuretic peptide C [K12336]
nppc (118819090): natriuretic peptide C [K12336]
nppcl2 (118822252): natriuretic peptide C [K12336]
118825863: natriuretic peptide C [K12336]
nos1 (118827487): nitric oxide synthase, brain [K13240; EC 1.14.13.39]
bmpr1bb (118824576): bone morphogenetic protein receptor, type IBb [K13578; EC 2.7.11.30]
bmpr1ba (118826834): bone morphogenetic protein receptor type-1B isoform X1 [K13578; EC 2.7.11.30]
igf2b (118811538): insulin-like growth factor 2b isoform X1 [K13769]
igf2a (118817533): insulin-like growth factor 2a [K13769]
si:ch211-254p10.2 (118814460): solute carrier family 40 (iron-regulated transporter), member 1 [K14685]
slc40a1 (118817093): solute carrier family 40 (iron-regulated transporter), member 1 [K14685]
hephl1a (118801974): hephaestin-like protein 1a [K14735; EC 1.16.3.1]
118816156: hephaestin [K14735; EC 1.16.3.1]
118824412: hephaestin [K14735; EC 1.16.3.1]
pdyn (118822456): proenkephalin B (prodynorphin) [K15840]
irs1 (118798903): insulin receptor substrate 1-B [K16172]
smad5 (118806878): mothers against decapentaplegic homolog 5 [K16790]
smad9 (118824551): mothers against decapentaplegic homolog 9 [K16791]
dio2 (118823442): type II thyroxine 5'-deiodinase [K17904; EC 1.21.99.4]
prkg3 (118800224): cGMP-dependent protein kinase 2 [K19477; EC 2.7.11.12]
118810379: cGMP-dependent protein kinase 2 [K19477; EC 2.7.11.12]
prkg2 (118827230): cGMP-dependent protein kinase 2 [K19477; EC 2.7.11.12]
pth4 (118800071): parathyroid hormone-related hormone [K22608]
pthlha (118811983): parathyroid hormone-related hormone [K22608]
hamp (118798692): hepcidin [K23106]
ucn1 (118816119): urocortin [K23142]
si:ch211-220m17.5 (118799571): guanylate cyclase activator 2 [K25556]
118799968: guanylate cyclase activator 2 [K25556]
118822876: guanylate cyclase activator 2 [K25556]

The pathway described above: Hormone signaling - Colossoma macropomum (tambaqui)
KEGG pathway cmao04081
Class: Environmental Information Processing > Signaling molecules and interaction
